Organism: Spirodela polyrhiza
Source: MapMan bin assignment (PLAZA 5.0)

Genes assigned to this bin (1):
- Spipo8G0018900

MapMan bin: Protein biosynthesis > organelle machinery > mitochondrial ribosome > large ribosomal subunit proteome > component mtRPL24
Identifier: 17.7.1.1.23
Parent bin: Protein biosynthesis > organelle machinery > mitochondrial ribosome > large ribosomal subunit proteome
